One subsystem of AGORA2 Salmonella bongori BCW 1556, a genome-scale metabolic model of Salmonella bongori BCW 1556, version 2.01: 14 reactions and 12 genes.

reaction | equation | compartment | EC | gene rule | PMID
ATP phosphoribosyltransferase | ATP + 5-Phospho-alpha-D-ribose 1-diphosphate => Diphosphate + 1-(5-Phosphoribosyl)-ATP | cytosol | 2.4.2.17 | AJK17_RS21285 | -
phosphoribosyl-ATP pyrophosphatase | Water + 1-(5-Phosphoribosyl)-ATP => proton + Diphosphate + 1-(5-Phosphoribosyl)-AMP | cytosol | 3.6.1.31 | AJK17_RS09995 and AJK17_RS09995 | -
phosphoribosyl-AMP cyclohydrolase | Water + 1-(5-Phosphoribosyl)-AMP => 1-(5-Phosphoribosyl)-5-[(5-phosphoribosylamino)methylideneamino]imidazole-4-carboxamide | cytosol | 3.5.4.19 | AJK17_RS09995 and AJK17_RS09995 | -
histidinol-phosphatase | Water + L-Histidinol phosphate => L-Histidinol + hydrogenphosphate | cytosol | 3.1.3.15 | AJK17_RS21270 | -
L-histidinol:NAD+ oxidoreductase | L-Histidinol + Nicotinamide adenine dinucleotide <=> proton + L-Histidinal + Nicotinamide adenine dinucleotide - reduced | cytosol | - | AJK17_RS21280 | -
L-histidinal:NAD+ oxidoreductase | Water + L-Histidinal + Nicotinamide adenine dinucleotide => 2 proton + L-histidine + Nicotinamide adenine dinucleotide - reduced | cytosol | - | AJK17_RS21280 | -
Histidase | L-histidine => Ammonium + Urocanate | cytosol | 4.3.1.3 | AJK17_RS18860 | -
Urocanase | Water + Urocanate => 4-Imidazolone-5-propanoate | cytosol | 4.2.1.49 | AJK17_RS18855 | -
Imidazolonepropionase | 4-Imidazolone-5-propanoate + Water => N-Formimidoyl-L-glutamate + proton | cytosol | 3.5.2.7 | AJK17_RS18840 | -
formimidoylglutamase | N-Formimidoyl-L-glutamate + Water + proton => Formamide + L-glutamate | cytosol | 3.5.3.8 | AJK17_RS18845 | -
Histidinol-phosphate aminotransferase (EC 2.6.1.9) | 2-Oxoglutarate + L-Histidinol phosphate <=> L-glutamate + 3-(Imidazol-4-yl)-2-oxopropyl phosphate | cytosol | 2.6.1.9 | AJK17_RS21275 and unknown gene | -
Imidazole-glycerol-3-phosphate synthase | L-glutamine + 5-[(5-phospho-1-deoxyribulos-1-ylamino)methylideneamino]-1-(5-phosphoribosyl)imidazole-4-carboxamide => 5-Amino-1-(5-Phospho-D-ribosyl)imidazole-4-carboxamide + D-erythro-1-(Imidazol-4-yl)glycerol 3-phosphate + L-glutamate + proton | cytosol | 2.4.2.- | AJK17_RS21265 and AJK17_RS10000 | -
imidazoleglycerol-phosphate dehydratase | D-erythro-1-(Imidazol-4-yl)glycerol 3-phosphate => Water + 3-(Imidazol-4-yl)-2-oxopropyl phosphate | cytosol | 4.2.1.19 | AJK17_RS21270 | -
iad[c] amidohydrolase | Water + Indole-3-acetamide => indole-3-acetate + Ammonium | cytosol | 3.5.1.4 | AJK17_RS04835 | -

Genes: AJK17_RS21285, AJK17_RS18845, AJK17_RS18860, AJK17_RS21280, AJK17_RS21270, AJK17_RS21275, AJK17_RS21265, AJK17_RS10000, AJK17_RS04835, AJK17_RS18840, AJK17_RS09995, AJK17_RS18855

Subsystem: Histidine metabolism